EMBL GEMs Neisseria wadsworthii 9715: Glutamate metabolism
Organism: Neisseria wadsworthii 9715
5 reactions and 4 genes.
The model file names no subsystems; reactions are grouped by the subsystem or pathway that their identifiers have in BiGG, VMH, KEGG or MetaCyc, so a group may be only a fragment of its pathway.

1. Glutamine synthetase, EC 6.3.1.2
   ATP + L-Glutamate + Ammonium → ADP + L-Glutamine + H+ + Phosphate  (cytosol)
   Genes: WP_040667235.1

2. Glutamate Decarboxylase, EC 4.1.1.15
   L-Glutamate + H+ → 4-Aminobutanoate + CO2  (cytosol)
   Genes: WP_009117636.1

3. Glutamate dehydrogenase  NAD, EC 1.4.1.4
   L-Glutamate + H2O + NAD+ → 2-Oxoglutarate + H+ + NADH + Ammonium  (cytosol)
   Genes: WP_040666866.1

4. Glutamate dehydrogenase (NADP), EC 1.4.1.4
   L-Glutamate + H2O + NADP+ ⇌ 2-Oxoglutarate + H+ + NADPH + Ammonium  (cytosol)
   Genes: WP_040666866.1

5. Glutaminase, EC 6.3.5.5
   L-Glutamine + H2O → L-Glutamate + Ammonium  (periplasm)
   Genes: WP_009116224.1

Genes: WP_040667235.1, WP_009117636.1, WP_040666866.1, WP_009116224.1